Menaquinone biosynthesis in Desulfobulbus oligotrophicus

Class: Quinol/quinone metabolism. Proteins placed by automatic annotation (unreviewed entries).

Sub-pathway: menaquinol from 1,4-dihydroxy-2-naphthoate
Step 2 of 2: demethylmenaquinone methyltransferase (EC 2.1.1.163). Genes: menG (HP555_10440, A0A7T5VG48)
  a 2-demethylmenaquinol + S-adenosyl-L-methionine = a menaquinol + S-adenosyl-L-homocysteine + H(+) [RHEA:42640]

Not placed at a step:
Member: futalosine hydrolase (EC 3.2.2.26). Genes: mqnB (HP555_06720, A0A7T5VCW7)
  futalosine + H2O = dehypoxanthine futalosine + hypoxanthine [RHEA:25904]
Member: aminodeoxyfutalosine synthase (EC 2.5.1.120). Genes: mqnE (HP555_10420, A0A7T5VE70)
  3-[(1-carboxyvinyl)-oxy]benzoate + S-adenosyl-L-methionine + H2O = 6-amino-6-deoxyfutalosine + hydrogencarbonate + L-methionine + H(+) [RHEA:33075]
Member: cyclic dehypoxanthinyl futalosine synthase (EC 1.21.98.1). Genes: mqnC (HP555_10425, A0A7T6AR74)
  dehypoxanthine futalosine + S-adenosyl-L-methionine = cyclic dehypoxanthinylfutalosinate + 5'-deoxyadenosine + L-methionine + H(+) [RHEA:33083]
Member: 5,8-dihydroxy-2-naphthoate synthase (EC 4.1.99.29). Genes: mqnD (HP555_06725, A0A7T5VCW1)
  cyclic dehypoxanthinylfutalosinate = 1,4-dihydroxy-6-naphthoate + dihydroxyacetone [RHEA:33087]
Member: chorismate dehydratase (EC 4.2.1.151). Genes: mqnA (HP555_10435, A0A7T6AR66)
  chorismate = 3-[(1-carboxyvinyl)-oxy]benzoate + H2O [RHEA:40051]
